A KEGG organism pathway
Organism: Aquincola tertiaricarbonis (Prokaryotes > Bacteria > Betaproteobacteria > Aquincola)
Genes are placed on KEGG's reference pathway by orthology. The organism may not use every step.

[Reaction sequence 1 (genes listed for only part of it)]
1. Propanoyl-CoA => (S)-Methylmalonyl-CoA. ATP + Propanoyl-CoA + HCO3- <=> ADP + Orthophosphate + (S)-Methylmalonyl-CoA (R01859, EC 6.4.1.3). Catalysed by propionyl-CoA carboxylase alpha subunit: MW290_23215; propionyl-CoA carboxylase beta subunit: MW290_23210; acetyl-CoA/propionyl-CoA/long-chain acyl-CoA carboxylase, biotin carboxylase, biotin carboxyl carrier protein: MW290_25960.
2. (S)-Methylmalonyl-CoA <=> (R)-Methylmalonyl-CoA. Reaction R02765. No gene is listed for this step.
3. (R)-Methylmalonyl-CoA <=> Succinyl-CoA (R00833, EC 5.4.99.2). Catalysed by methylmalonyl-CoA mutase: scpA (MW290_23200).

[Further reactions]
  Propanoyl-CoA <=> Propenoyl-CoA. Electron-transferring flavoprotein + Propanoyl-CoA <=> Reduced electron-transferring flavoprotein + Propenoyl-CoA (R04432, EC 1.3.8.1). Catalysed by butyryl-CoA dehydrogenase: MW290_17015.
  Propenoyl-CoA <=> 3-Hydroxypropionyl-CoA. 3-Hydroxypropionyl-CoA <=> Propenoyl-CoA + H2O (R03045, EC 4.2.1.17). Catalysed by enoyl-CoA hydratase: MW290_27470.
  3-Oxopropanoate => Acetyl-CoA. 3-Oxopropanoate + CoA + NAD+ <=> Acetyl-CoA + CO2 + NADH + H+ (R00705, EC 1.2.1.18, 1.2.1.27). Catalysed by malonate-semialdehyde dehydrogenase (acetylating) / methylmalonate-semialdehyde dehydrogenase: MW290_25430, MW290_29935.
  3-Oxopropanoate => Acetyl-CoA. 3-Oxopropanoate + CoA + NADP+ <=> Acetyl-CoA + CO2 + NADPH + H+ (R00706, EC 1.2.1.18). Catalysed by malonate-semialdehyde dehydrogenase (acetylating) / methylmalonate-semialdehyde dehydrogenase: MW290_25430, MW290_29935.
  (Z)-But-2-ene-1,2,3-tricarboxylate <=> (2S,3R)-3-Hydroxybutane-1,2,3-tricarboxylate. (2S,3R)-3-Hydroxybutane-1,2,3-tricarboxylate <=> (Z)-But-2-ene-1,2,3-tricarboxylate + H2O (R04425, EC 4.2.1.99). Catalysed by aconitate hydratase 2 / 2-methylisocitrate dehydratase: acnB (MW290_18410); aconitate hydratase A / 2-methylisocitrate dehydratase: acnA (MW290_18385).
  (2S,3R)-3-Hydroxybutane-1,2,3-tricarboxylate <=> Succinate. (2S,3R)-3-Hydroxybutane-1,2,3-tricarboxylate <=> Pyruvate + Succinate (R00409, EC 4.1.3.30). Catalysed by isocitrate/methylisocitrate lyase: aceA (MW290_13155).
  Propanoyl-CoA <=> Propionyladenylate. Propionyladenylate + CoA <=> AMP + Propanoyl-CoA (R00926, EC 6.2.1.1, 6.2.1.17). Catalysed by acetyl-CoA synthetase: MW290_20070, acs (MW290_26365); propionyl-CoA synthetase: MW290_24960.
  Propionyladenylate <=> Propanoate. ATP + Propanoate <=> Diphosphate + Propionyladenylate (R01354, EC 6.2.1.1, 6.2.1.17). Catalysed by acetyl-CoA synthetase: MW290_20070, acs; propionyl-CoA synthetase: MW290_24960.
  Propanoyl phosphate <=> Propanoyl-CoA. Propanoyl-CoA + Orthophosphate <=> Propanoyl phosphate + CoA (R00921, EC 2.3.1.8). Catalysed by phosphate acetyltransferase: MW290_01245; putative phosphotransacetylase: pduL (MW290_03945).
  Enzyme N6-(dihydrolipoyl)lysine => Enzyme N6-(lipoyl)lysine. Enzyme N6-(dihydrolipoyl)lysine + NAD+ <=> Enzyme N6-(lipoyl)lysine + NADH + H+ (R07618, EC 1.8.1.4). Catalysed by dihydrolipoyl dehydrogenase: lpdA (MW290_04410), lpdA (MW290_19525), lpdA (MW290_24355).
  Propanoate <=> Propanoyl phosphate. ATP + Propanoate <=> ADP + Propanoyl phosphate (R01353, EC 2.7.2.1). Catalysed by acetate kinase: MW290_01250.
  3-Oxopropanoate <=> beta-Alanine. L-Alanine + 3-Oxopropanoate <=> Pyruvate + beta-Alanine (R00907, EC 2.6.1.18). Catalysed by beta-alanine--pyruvate transaminase: MW290_13140.
  beta-Alanine <=> 3-Oxopropanoate. beta-Alanine + 2-Oxoglutarate <=> 3-Oxopropanoate + L-Glutamate (R00908, EC 2.6.1.19). Catalysed by 4-aminobutyrate aminotransferase: gabT (MW290_01485), MW290_13520; 4-aminobutyrate aminotransferase / (S)-3-amino-2-methylpropionate transaminase / 5-aminovalerate transaminase: MW290_23390.
  Acetyl-CoA => Malonyl-CoA. ATP + Acetyl-CoA + HCO3- <=> ADP + Orthophosphate + Malonyl-CoA (R00742, EC 6.4.1.2). Catalysed by acetyl-CoA carboxylase, biotin carboxylase subunit: accC (MW290_27780); acetyl-CoA carboxylase carboxyl transferase subunit alpha: MW290_19215; acetyl-CoA carboxylase carboxyl transferase subunit beta: accD (MW290_18535); acetyl-CoA carboxylase biotin carboxyl carrier protein: accB (MW290_27775); acetyl-CoA/propionyl-CoA/long-chain acyl-CoA carboxylase, biotin carboxylase, biotin carboxyl carrier protein: MW290_25960.
  Malonyl-CoA => Acetyl-CoA. Malonyl-CoA <=> Acetyl-CoA + CO2 (R00233, EC 4.1.1.9). Catalysed by malonyl-CoA decarboxylase: MW290_17175.
  (S)-Methylmalonate semialdehyde => Propanoyl-CoA. (S)-Methylmalonate semialdehyde + CoA + NAD+ <=> Propanoyl-CoA + CO2 + NADH + H+ (R00935, EC 1.2.1.27). Catalysed by malonate-semialdehyde dehydrogenase (acetylating) / methylmalonate-semialdehyde dehydrogenase: MW290_25430, MW290_29935.
  Succinate <=> Succinyl-CoA. ATP + Succinate + CoA <=> ADP + Orthophosphate + Succinyl-CoA (R00405, EC 6.2.1.5). Catalysed by succinyl-CoA synthetase alpha subunit: sucD (MW290_15290); succinyl-CoA synthetase beta subunit: sucC (MW290_15295).
  Glycerone phosphate => Methylglyoxal. Glycerone phosphate <=> Methylglyoxal + Orthophosphate (R01016, EC 4.2.3.3). Catalysed by methylglyoxal synthase: MW290_26660.
  Hydroxyacetone => Propane-1,2-diol. Propane-1,2-diol + NAD+ <=> Hydroxyacetone + NADH + H+ (R10717, EC 1.1.1.6). Catalysed by glycerol dehydrogenase: MW290_02925.
  (S)-Lactaldehyde <=> Methylglyoxal. (S)-Lactaldehyde + NAD+ <=> Methylglyoxal + NADH + H+ (R10715, EC 1.1.1.6). Catalysed by glycerol dehydrogenase: MW290_02925.

This pathway is Propanoate metabolism - Aquincola tertiaricarbonis.
KEGG pathway ater00640
Class: Metabolism > Carbohydrate metabolism
